Vesicle trafficking > multi-pathway trafficking regulation > vesicle tethering > HOPS/CORVET tethering complexes > component VPS11
Manihot esculenta, MapMan bin assignment (MapMan store resource 540)

Identifier: 22.5.2.9.1
Parent bin: Vesicle trafficking > multi-pathway trafficking regulation > vesicle tethering > HOPS/CORVET tethering complexes

Genes assigned to this bin (2):
- LOC110629627 (vacuolar protein-sorting-associated protein 11 homolog)
- manes.s093800
